# beta-Alanine metabolism - Alloactinosynnema sp. L-07
KEGG pathway alo00410
Organism: Alloactinosynnema sp. L-07 (Prokaryotes > Bacteria > Actinomycetota > Alloactinosynnema)
Projected from a reference pathway through KEGG orthologs, so not all of it need apply to this organism.
Class: Metabolism > Metabolism of other amino acids

Reactions:
- Propanoyl-CoA <=> Propenoyl-CoA. Propanoyl-CoA + Oxygen <=> Propenoyl-CoA + Hydrogen peroxide (R12356, EC 1.3.3.6). Catalysed by acyl-CoA oxidase: CRK58445.
- Propenoyl-CoA <=> 3-Hydroxypropionyl-CoA. 3-Hydroxypropionyl-CoA <=> Propenoyl-CoA + H2O (R03045, EC 4.2.1.17). Catalysed by enoyl-CoA hydratase: CRK58942, CRK60106; 3-hydroxyacyl-CoA dehydrogenase / enoyl-CoA hydratase / 3-hydroxybutyryl-CoA epimerase: CRK55962.
- 3-Oxopropanoate => Acetyl-CoA. 3-Oxopropanoate + CoA + NAD+ <=> Acetyl-CoA + CO2 + NADH + H+ (R00705, EC 1.2.1.18, 1.2.1.27). Catalysed by malonate-semialdehyde dehydrogenase (acetylating) / methylmalonate-semialdehyde dehydrogenase: CRK55934.
- 3-Oxopropanoate => Acetyl-CoA. 3-Oxopropanoate + CoA + NADP+ <=> Acetyl-CoA + CO2 + NADPH + H+ (R00706, EC 1.2.1.18). Catalysed by malonate-semialdehyde dehydrogenase (acetylating) / methylmalonate-semialdehyde dehydrogenase: CRK55934.
- beta-Alanine <=> 3-Oxopropanoate. beta-Alanine + 2-Oxoglutarate <=> 3-Oxopropanoate + L-Glutamate (R00908, EC 2.6.1.19). Catalysed by 4-aminobutyrate aminotransferase: CRK55933.
- beta-Alanine => Pantothenate. ATP + (R)-Pantoate + beta-Alanine <=> AMP + Diphosphate + Pantothenate (R02473, EC 6.3.2.1). Catalysed by pantoate--beta-alanine ligase: CRK61141.
- 5,6-Dihydrouracil <=> 3-Ureidopropionate. 5,6-Dihydrouracil + H2O <=> 3-Ureidopropionate (R02269, EC 3.5.2.2). Catalysed by dihydropyrimidinase: CRK55917.
- 3-Ureidopropionate <=> beta-Alanine. 3-Ureidopropionate + H2O <=> beta-Alanine + CO2 + Ammonia (R00905, EC 3.5.1.6). Catalysed by beta-ureidopropionase: CRK55918; beta-ureidopropionase / N-carbamoyl-L-amino-acid hydrolase: CRK59659.
- 3-Aminopropanal => beta-Alanine. 3-Aminopropanal + NAD+ + H2O <=> beta-Alanine + NADH + H+ (R00904, EC 1.2.1.3). Catalysed by aldehyde dehydrogenase (NAD+): CRK55372, CRK59560, CRK59835.
- 4-Aminobutyraldehyde => 4-Aminobutanoate. 4-Aminobutyraldehyde + NAD+ + H2O <=> 4-Aminobutanoate + NADH + H+ (R02549, EC 1.2.1.3). Catalysed by aldehyde dehydrogenase (NAD+): CRK55372, CRK59560, CRK59835.
- 1,3-Diaminopropane => 3-Aminopropanal. 1,3-Diaminopropane + Oxygen + H2O <=> 3-Aminopropanal + Ammonia + Hydrogen peroxide (R03139, EC 1.4.3.21). Catalysed by primary-amine oxidase: CRK57855.
